MapMan bin: Cellular respiration > oxidative phosphorylation > ATP synthase complex > peripheral MF1 subcomplex > subunit beta
Species: Triticum dicoccoides
Database: MapMan bin assignment (PLAZA 5.0)
Identifier: 2.4.6.2.2
Parent bin: Cellular respiration > oxidative phosphorylation > ATP synthase complex > peripheral MF1 subcomplex

Genes assigned to this bin (3):
- LOC119290738 (ATP synthase subunit beta, mitochondrial-like)
- TRIDC3BG044580
- TRIDC3AG039490
